Hippo signaling pathway - fly - Dalotia coriaria (greenhouse rove beetle)
KEGG pathway dcor04391
Organism: Dalotia coriaria (greenhouse rove beetle) (Eukaryotes > Animals > Insects > Coleoptera)
Genes are placed on KEGG's reference pathway by orthology. The organism may not use every step.
Only part of this genome's gene assignments is listed here.
Class: Environmental Information Processing > Signal transduction

## Interactions and regulation (reference wiring, genes placed by orthology)
  Key: -> activation, -| inhibition, => induced expression, =| repressed expression, --- binding, -+- dissociation, ..> indirect effect, -/- lost interaction, ... state change.
  ed --- ed
  ed --- 135794841 [ACTB_G1]/135799359 [ACTB_G1]
  135794841 [ACTB_G1]/135799359 [ACTB_G1] -| wts (indirect effect)
  dachs -| wts
  bsk -| wts (indirect effect)

## Genes
  wg (135795324): wingless-type MMTV integration site family, member 1 [K03209]
  Pp2A-29B (135789342): serine/threonine-protein phosphatase 2A regulatory subunit A [K03456]
  tws (135789694): serine/threonine-protein phosphatase 2A regulatory subunit B [K04354]
  mts (135799132): (RefSeq) serine\/threonine-protein phosphatase 2A catalytic subunit alpha isoform [K04382; EC 3.1.3.16]
  bsk (135796943): (RefSeq) stress-activated protein kinase JNK isoform X1 [K04440; EC 2.7.11.24]
  Mad (135803848): mothers against decapentaplegic homolog 1 [K04676]
  135794841: actin, muscle [K05692]
  135799359: actin-5C [K05692]
  aPKC (135795661): atypical protein kinase C iota type [K06069; EC 2.7.11.13]
  sdt (135791724): MAGUK p55 subfamily member 5 [K06091]
  par-6 (135799439): partitioning defective protein 6 [K06093]
  14-3-3epsilon (135802665): (RefSeq) 14-3-3 protein epsilon [K06630]
  mats (135800142): MOB kinase activator 1 [K06685]
  wts (135800083): (RefSeq) serine\/threonine-protein kinase Warts [K08791; EC 2.7.11.1]
  135794950: casein kinase I-like isoform X1 [K08960; EC 2.7.11.1]
  14-3-3zeta (135797044): (RefSeq) 14-3-3 protein zeta isoform X1 [K16197]
  hth (135798580): homeobox protein homothorax [K16672]
  dachs (135794407): dachs [K16677]
  ed (135789907): echinoid [K16680]
  Mer (135803420): merlin [K16684]
